Phosphotransferase system (PTS) - Corynebacterium geronticis
KEGG pathway cgk02060
Organism: Corynebacterium geronticis (Prokaryotes > Bacteria > Actinomycetota > Corynebacterium)
Genes are placed on KEGG's reference pathway by orthology. The organism may not use every step.
Class: Environmental Information Processing > Membrane transport

Interactions and regulation (reference wiring, genes placed by orthology)
ptsI activates ptsH by phosphorylation.
ptsH activates ptsG, bglF1/bglF2 and manP by phosphorylation.
ptsG is linked to N-Acetyl-D-glucosamine 6-phosphate (relation type not given).
bglF1/bglF2 is linked to Arbutin 6-phosphate/Salicin 6-phosphate (relation type not given).
manP activates D-Mannose 6-phosphate by phosphorylation.
ptsH activates fruA by phosphorylation.
lacC is linked to beta-D-Fructose 1,6-bisphosphate (relation type not given).
N-Acetyl-D-glucosamine is linked to ptsG (relation type not given).
Arbutin/Salicin is linked to bglF1/bglF2 (relation type not given).
D-Mannose activates manP by phosphorylation.

Genes
ptsI (CGERO_06480): Phosphoenolpyruvate-protein phosphotransferase [K08483; EC 2.7.3.9]
ptsH (CGERO_06500): Phosphocarrier protein HPr [K02784]
ptsG (CGERO_01650): PTS system glucose-specific EIICBA component [K02804; EC 2.7.1.193]
bglF1 (CGERO_05055): PTS system beta-glucoside-specific EIIBCA component [K02757; EC 2.7.1.-]
bglF2 (CGERO_09040): PTS system beta-glucoside-specific EIIBCA component [K02757; EC 2.7.1.-]
manP (CGERO_08660): PTS system mannose-specific EIIBCA component [K25814; EC 2.7.1.191]
fruA (CGERO_06495): PTS system fructose-specific EIIABC component [K02770; EC 2.7.1.202]
lacC (CGERO_06490): Tagatose-6-phosphate kinase [K00882; EC 2.7.1.56]
